L-lysine degradation via saccharopine pathway in Oryza meyeriana var. granulata

Class: Amino-acid degradation. Proteins placed by automatic annotation (unreviewed entries).

Sub-pathway: glutaryl-CoA from L-lysine
Step 6 of 6: dihydrolipoyllysine-residue succinyltransferase (EC 2.3.1.61). Genes: E2562_015019 (A0A6G1EJE4), E2562_028838 (A0A6G1FD61)
  N(6)-[(R)-dihydrolipoyl]-L-lysyl-[protein] + succinyl-CoA = N(6)-[(R)-S(8)-succinyldihydrolipoyl]-L-lysyl-[protein] + CoA [RHEA:15213]

Not placed at a step:
Other members. Genes: E2562_002519 (A0A6G1F2X1)
